MapMan bin: Cellular respiration > oxidative phosphorylation > cytochrome c oxidase complex > accessory assembly components > component COX15
Species: Actinidia chinensis
Database: MapMan bin assignment (PLAZA 5.0)
Identifier: 2.4.5.2.3
Parent bin: Cellular respiration > oxidative phosphorylation > cytochrome c oxidase complex > accessory assembly components

Genes assigned to this bin (1):
- Actinidia00835
